MapMan bin: RNA processing > organelle machinery > post-transcriptional gene expression regulation > mitochondrial transcript stability factor (MTSF1)
Species: Medicago truncatula
Database: MapMan bin assignment (PLAZA 5.0)
Identifier: 16.11.5.7
Parent bin: RNA processing > organelle machinery > post-transcriptional gene expression regulation

Genes assigned to this bin (1):
- Medtr5g007250
